Multi-process regulation > Programmed Cell Death (PCD) system > PCD suppressor (BI-1)
Oryza sativa Kitaake, MapMan bin assignment (PLAZA 5.0)

Identifier: 27.2.3
Parent bin: Multi-process regulation > Programmed Cell Death (PCD) system

Genes assigned to this bin (1):
- OsKitaake02g020700
